EMBL GEMs Streptosporangium amethystogenes NRRL B 2639: Folate Metabolism
Organism: Streptosporangium amethystogenes NRRL B 2639
14 reactions and 14 genes.
The model file names no subsystems; reactions are grouped by the subsystem or pathway that their identifiers have in BiGG, VMH, KEGG or MetaCyc, so a group may be only a fragment of its pathway.

reaction | equation | compartment | EC | gene rule | PMID
Glycolaldehyde dehydrogenase | Glycolaldehyde + H2O + NAD+ → Glycolate + 2 H+ + NADH | cytosol | 1.2.1.21 | WP_030921735.1 or WP_084195106.1 | -
2-amino-4-hydroxy-6-hydroxymethyldihydropteridine diphosphokinase | ATP + 2 Amino 4 hydroxy 6 hydroxymethyl 7 8 dihydropteridine → AMP + H+ + 2 Amino 4 hydroxy 6 hydroxymethyl 7 8 dihydropteridine diphosphate | cytosol | - | WP_030905678.1 | -
Dihydropteroate synthase | 4-Aminobenzoate + 2 Amino 4 hydroxy 6 hydroxymethyl 7 8 dihydropteridine diphosphate → Dihydropteroate + Diphosphate | cytosol | 2.5.1.15 | WP_030905687.1 or WP_030909192.1 | -
Aminomethyltransferase | 5-Formyltetrahydrofolate + H+ → H2O + 5,10-Methenyltetrahydrofolate | cytosol | 2.1.2.10 | WP_030906357.1 | -
Methenyltetrahydrofolate cyclohydrolase | H2O + 5,10-Methenyltetrahydrofolate ⇌ 10-Formyltetrahydrofolate + H+ | cytosol | 3.5.4.9 | WP_030912569.1 or WP_051753438.1 | -
Formyltetrahydrofolate deformylase | 10-Formyltetrahydrofolate + H2O → Formate + H+ + 5,6,7,8-Tetrahydrofolate | cytosol | 3.5.1.10 | WP_030917945.1 | -
Glycine Cleavage System | Glycine + NAD+ + 5,6,7,8-Tetrahydrofolate → CO2 + 5,10-Methylenetetrahydrofolate + NADH + Ammonium | cytosol | 2.1.2.10 | WP_030906360.1 | -
Methylenetetrahydrofolate dehydrogenase (NADP) | 5,10-Methylenetetrahydrofolate + NADP+ ⇌ 5,10-Methenyltetrahydrofolate + NADPH | cytosol | 1.5.1.5 | WP_030912569.1 or WP_051753438.1 | -
Tetrahydrofolate aminomethyltransferase | H2O + 5,10-Methenyltetrahydrofolate → 5-Formyltetrahydrofolate + H+ | cytosol | 2.1.2.10 | WP_030918379.1 | -
5 formethyltetrahydrofolate cyclo ligase | 5-Formyltetrahydrofolate + ATP → ADP + 5,10-Methenyltetrahydrofolate + Phosphate | cytosol | 6.3.3.2 | WP_030923065.1 | -
Methylenetetrahydrofolate dehydrogenase  NAD | 5,10-Methylenetetrahydrofolate + NAD+ → 5,10-Methenyltetrahydrofolate + NADH | cytosol | 1.5.1.15 | WP_030912569.1 or WP_030912718.1 | -
5,10-methylenetetrahydrofolate reductase (NADH) | 2 H+ + 5,10-Methylenetetrahydrofolate + NADH → 5-Methyltetrahydrofolate + NAD+ | cytosol | 1.5.1.20 | WP_030910023.1 | -
5,10-methylenetetrahydrofolate reductase (NADH) | H+ + 5,10-Methylenetetrahydrofolate + NADH → 5-Methyltetrahydrofolate + NAD+ | cytosol | 1.5.1.20 | WP_030910023.1 | -
5 10 methylenetetrahydrofolatereductase  NADPH | 2 H+ + 5,10-Methylenetetrahydrofolate + NADPH → 5-Methyltetrahydrofolate + NADP+ | cytosol | 1.5.1.20 | WP_030910023.1 | -